A KEGG organism pathway
Organism: Yersinia massiliensis (Prokaryotes > Bacteria > Enterobacteria > Yersinia)
Derived from the reference map by orthology, which does not show that the pathway is active here.

## Genes
- DA391_01005: peptidylprolyl isomerase

The pathway described above: Viral life cycle - HIV-1 - Yersinia massiliensis
KEGG pathway yma03250
Class: Genetic Information Processing > Information processing in viruses
